Organism: Glycine max
Source: MapMan bin assignment (PLAZA 5.0)

NADPH-dependent (5):
- LOC100819254 (NADPH-dependent thioredoxin reductase 3)
- LOC100786086 (thioredoxin reductase NTRB)
- LOC100794561 (NADPH-dependent thioredoxin reductase 3)
- LOC100790557 (thioredoxin reductase NTRB)
- LOC100794363 (thioredoxin reductase NTRB)

Ferredoxin-dependent (FTR) complex (4):
LOC100305930, LOC100799564, FTRC, LOC100499945

MapMan bin: Redox homeostasis > thiol-based redox regulation > thioredoxin reductase activities
Identifier: 10.4.1
Parent bin: Redox homeostasis > thiol-based redox regulation
Child terms with annotated genes: Redox homeostasis > thiol-based redox regulation > thioredoxin reductase activities > NADPH-dependent thioredoxin reductase (5); Redox homeostasis > thiol-based redox regulation > thioredoxin reductase activities > ferredoxin-dependent thioredoxin reductase (FTR) complex (4)
